L-isoleucine biosynthesis in Monilinia laxa

Class: Amino-acid biosynthesis. Proteins placed by automatic annotation (unreviewed entries).

Sub-pathway: 2-oxobutanoate from L-threonine
Step 1 of 1: threonine ammonia-lyase (EC 4.3.1.19). Genes: EYC80_010888 (A0A5N6JPI8)
  L-threonine = 2-oxobutanoate + NH4(+) [RHEA:22108]

Sub-pathway: L-isoleucine from 2-oxobutanoate
Step 1 of 4: acetolactate synthase (EC 2.2.1.6). Genes: EYC80_010567 (A0A5N6JMN1)
  2 pyruvate + H(+) = (2S)-2-acetolactate + CO2 [RHEA:25249]
Step 2 of 4: ketol-acid reductoisomerase (NADP(+)) (EC 1.1.1.86); ketol-acid reductoisomerase [NAD(P)(+)] (EC 1.1.1.383). Genes: EYC80_004590 (A0A5N6KIR8)
  (2R)-2,3-dihydroxy-3-methylbutanoate + NADP(+) = (2S)-2-acetolactate + NADPH + H(+) [RHEA:22068]
  (2R,3R)-2,3-dihydroxy-3-methylpentanoate + NADP(+) = (S)-2-ethyl-2-hydroxy-3-oxobutanoate + NADPH + H(+) [RHEA:13493]
Step 3 of 4: dihydroxy-acid dehydratase (EC 4.2.1.9). Genes: EYC80_006433 (A0A5N6JRY3), EYC80_006442 (A0A5N6JRY8)
  (2R)-2,3-dihydroxy-3-methylbutanoate = 3-methyl-2-oxobutanoate + H2O [RHEA:24809]
  (2R,3R)-2,3-dihydroxy-3-methylpentanoate = (S)-3-methyl-2-oxopentanoate + H2O [RHEA:27694]

Not placed at a step:
Other members. Genes: EYC80_010748 (A0A5N6JPV5)
